MapMan bin: Protein biosynthesis > ribosome biogenesis > small ribosomal subunit (SSU) > SSU proteome > component RPS20
Species: Triticum turgidum
Database: MapMan bin assignment (PLAZA 5.0)
Identifier: 17.1.3.1.22
Parent bin: Protein biosynthesis > ribosome biogenesis > small ribosomal subunit (SSU) > SSU proteome

Genes assigned to this bin (1):
- TRITD5Bv1G009870
